NADH dehydrogenase in Jonesia denitrificans DSM 20603

Genome GCF_000024065.1 (Actinomycetota); 14 of 15 orthologous groups present.

- NuoB, NADH:ubiquinone oxidoreductase 20 kD subunit (chain B) or related Fe-S oxidoreductase (COG0377; EC 7.1.1.2): JDEN_RS02685 (WP_015770833.1, 183 aa)
- NuoD, NADH:ubiquinone oxidoreductase 49 kD subunit (chain D) (COG0649; EC 7.1.1.2): JDEN_RS02695 (WP_015770835.1, 446 aa)
- NuoK, NADH:ubiquinone oxidoreductase subunit 11 or 4L (chain K) (COG0713; EC 7.1.1.2): JDEN_RS02730 (WP_015770842.1, 99 aa)
- NuoA, NADH:ubiquinone oxidoreductase subunit 3 (chain A) (COG0838; EC 7.1.1.2): JDEN_RS02680 (WP_015770832.1, 120 aa)
- NuoJ, NADH:ubiquinone oxidoreductase subunit 6 (chain J) (COG0839; EC 7.1.1.2): JDEN_RS02725 (WP_015770841.1, 282 aa)
- NuoC, NADH:ubiquinone oxidoreductase 27 kD subunit (chain C) (COG0852; EC 7.1.1.2): JDEN_RS02690 (WP_015770834.1, 239 aa)
- NuoH, NADH:ubiquinone oxidoreductase subunit 1 (chain H) (COG1005; EC 7.1.1.2): JDEN_RS02715 (WP_015770839.1, 445 aa)
- NuoN, NADH:ubiquinone oxidoreductase subunit 2 (chain N) (COG1007; EC 7.1.1.2): JDEN_RS02745 (WP_015770845.1, 595 aa)
- NuoM, NADH:ubiquinone oxidoreductase subunit 4 (chain M) (COG1008; EC 7.1.1.2): JDEN_RS02740 (WP_015770844.1, 507 aa)
- NuoL, Membrane H+-translocase/NADH:ubiquinone oxidoreductase subunit 5 (chain L)/Multisubunit Na+/H+ antiporter, MnhA subunit (COG1009; EC 7.1.1.2): JDEN_RS02735 (WP_015770843.1, 636 aa), JDEN_RS09635 (WP_015772184.1, 935 aa), JDEN_RS12235 (WP_015772682.1, 1003 aa)
- NuoG, NADH dehydrogenase/NADH:ubiquinone oxidoreductase 75 kD subunit (chain G) (COG1034; EC 7.1.1.2): JDEN_RS02710 (WP_015770838.1, 862 aa)
- NuoI, Formate hydrogenlyase subunit 6/NADH:ubiquinone oxidoreductase 23 kD subunit (chain I) (COG1143; EC 7.1.1.2): JDEN_RS02720 (WP_015770840.1, 226 aa)
- NuoF, NADH:ubiquinone oxidoreductase, NADH-binding 51 kD subunit (chain F) (COG1894; EC 7.1.1.2): JDEN_RS02705 (WP_015770837.1, 448 aa)
- NuoE, NADH:ubiquinone oxidoreductase 24 kD subunit (chain E) (COG1905; EC 7.1.1.2): JDEN_RS02700 (WP_015770836.1, 269 aa)
Not found in this genome: NDUFA12 (COG3761)
